Organism: Shewanella oneidensis MR-1, genome GCF_000146165.2 (Gammaproteobacteria); 9 of 9 orthologous groups of one pathway present.

- LpxA, Acyl-[acyl carrier protein]--UDP-N-acetylglucosamine O-acyltransferase (COG1043; EC 2.3.1.129): SO_RS07580 (WP_011071796.1, 256 aa)
- LpxC, UDP-3-O-acyl-N-acetylglucosamine deacetylase (COG0774; EC 3.5.1.108): SO_RS19535 (WP_011073895.1, 306 aa)
- LpxD, UDP-3-O-[3-hydroxymyristoyl] glucosamine N-acyltransferase (COG1044; EC 2.3.1.191): SO_RS07570 (WP_011071794.1, 341 aa)
- LpxB, Lipid A disaccharide synthetase (COG0763; EC 2.4.1.182): SO_RS07585 (WP_011071797.1, 385 aa)
- LpxK, Tetraacyldisaccharide-1-P 4'-kinase (Lipid A 4'-kinase) (COG1663; EC 2.7.1.130): SO_RS12980 (WP_011072734.1, 335 aa)
- KdsA, 3-deoxy-D-manno-octulosonic acid (KDO) 8-phosphate synthase (COG2877; EC 2.5.1.55): SO_RS17825 (WP_011073591.1, 282 aa)
- KdsB, CMP-2-keto-3-deoxyoctulosonic acid synthetase (COG1212; EC 2.7.7.38): SO_RS11370 (WP_011072444.1, 245 aa)
- KdtA, 3-deoxy-D-manno-octulosonic-acid transferase (COG1519; EC 2.4.99.12;EC 2.4.99.13): SO_RS21735 (WP_011074267.1, 424 aa)
- LpxP, Palmitoleoyl-ACP: Kdo2-lipid-IV acyltransferase (COG1560; EC 2.3.1.242): SO_RS09600 (WP_011072152.1, 312 aa), SO_RS17445 (WP_011073528.1, 308 aa)

Pathway or system: Lipid A biosynthesis.
